Pathway: Glycine, serine and threonine metabolism - Slackia exigua
KEGG pathway seig00260
Organism: Slackia exigua (Prokaryotes > Bacteria > Actinomycetota > Slackia)
Genes are placed on KEGG's reference pathway by orthology. The organism may not use every step.
Only part of this genome's gene assignments is listed here.
Class: Metabolism > Amino acid metabolism

## Reactions
L-Homoserine => O-Phospho-L-homoserine. ATP + L-Homoserine <=> ADP + O-Phospho-L-homoserine (R01771, EC 2.7.1.39). Catalysed by homoserine kinase: thrB (M1L65_03585).
O-Phospho-L-homoserine => L-Threonine. O-Phospho-L-homoserine + H2O <=> L-Threonine + Orthophosphate (R01466, EC 4.2.3.1). Catalysed by threonine synthase: thrC (M1L65_03590).
Glycine <=> L-Serine. 5,10-Methylenetetrahydrofolate + Glycine + H2O <=> Tetrahydrofolate + L-Serine (R00945, EC 2.1.2.1). Catalysed by glycine hydroxymethyltransferase: M1L65_01385.
L-Serine => Pyruvate. L-Serine <=> Pyruvate + Ammonia (R00220, EC 4.3.1.19). Catalysed by threonine dehydratase: ilvA (M1L65_08190).
L-Threonine => 2-Oxobutanoate. L-Threonine <=> 2-Oxobutanoate + Ammonia (R00996, EC 4.3.1.19). Catalysed by threonine dehydratase: ilvA.
2-Phospho-D-glycerate <=> 3-Phospho-D-glycerate (R01518, EC 5.4.2.12). Catalysed by 2,3-bisphosphoglycerate-independent phosphoglycerate mutase: gpmI (M1L65_04555).
